Protoporphyrin-IX biosynthesis in Citrobacter telavivensis

Class: Porphyrin-containing compound metabolism. Proteins placed by automatic annotation (unreviewed entries).

Sub-pathway: 5-aminolevulinate from L-glutamyl-tRNA(Glu)
Step 1 of 2: glutamyl-tRNA reductase (EC 1.2.1.70). Genes: hemA (GBB84_05375, A0A6L5E6K8)
  (S)-4-amino-5-oxopentanoate + tRNA(Glu) + NADP(+) = L-glutamyl-tRNA(Glu) + NADPH + H(+) [RHEA:12344]
Step 2 of 2: glutamate-1-semialdehyde 2,1-aminomutase (EC 5.4.3.8). Genes: hemL (GBB84_08490, A0A6L5E696)
  (S)-4-amino-5-oxopentanoate = 5-aminolevulinate [RHEA:14265]

Sub-pathway: 5-aminolevulinate from glycine
Step 1 of 1: 5-aminolevulinate synthase (EC 2.3.1.37). Genes: hemA (GBB84_12310, A0A6L5E8R8)
  succinyl-CoA + glycine + H(+) = 5-aminolevulinate + CO2 + CoA [RHEA:12921]

Sub-pathway: coproporphyrinogen-III from 5-aminolevulinate
Step 1 of 4: porphobilinogen synthase (EC 4.2.1.24). Genes: hemB (GBB84_10445, A0A6L5E9R9)
  2 5-aminolevulinate = porphobilinogen + 2 H2O + H(+) [RHEA:24064]
Step 2 of 4: hydroxymethylbilane synthase (EC 2.5.1.61). Genes: hemC (GBB84_22435, A0A6L5EDU3)
  4 porphobilinogen + H2O = hydroxymethylbilane + 4 NH4(+) [RHEA:13185]
Step 3 of 4: uroporphyrinogen-III synthase (EC 4.2.1.75). Genes: hemD (GBB84_22440, A0A6L5EGW6)
  hydroxymethylbilane = uroporphyrinogen III + H2O [RHEA:18965]
Step 4 of 4: uroporphyrinogen decarboxylase (EC 4.1.1.37). Genes: hemE (GBB84_27180, A0A6L5EH90)
  uroporphyrinogen III + 4 H(+) = coproporphyrinogen III + 4 CO2 [RHEA:19865]

Sub-pathway: protoporphyrinogen-IX from coproporphyrinogen-III (AdoMet route)
Step 1 of 1: coproporphyrinogen dehydrogenase (EC 1.3.98.3). Genes: hemN (GBB84_18230, A0A6L5EEC1)
  coproporphyrinogen III + 2 S-adenosyl-L-methionine = protoporphyrinogen IX + 2 5'-deoxyadenosine + 2 L-methionine + 2 CO2 [RHEA:15425]

Sub-pathway: protoporphyrinogen-IX from coproporphyrinogen-III (O2 route)
Step 1 of 1: coproporphyrinogen oxidase (EC 1.3.3.3). Genes: hemF (GBB84_16525, A0A6L5EAH7)
  coproporphyrinogen III + O2 + 2 H(+) = protoporphyrinogen IX + 2 CO2 + 2 H2O [RHEA:18257]

Sub-pathway: protoporphyrin-IX from protoporphyrinogen-IX
Step 1 of 1: protoporphyrinogen IX dehydrogenase (quinone) (EC 1.3.5.3). Genes: hemG (GBB84_22235, A0A6L5EDR2)
  protoporphyrinogen IX + 3 a quinone = protoporphyrin IX + 3 a quinol [RHEA:65032]
  protoporphyrinogen IX + 3 a menaquinone = protoporphyrin IX + 3 a menaquinol [RHEA:27409]
  protoporphyrinogen IX + 3 a ubiquinone = protoporphyrin IX + 3 a ubiquinol [RHEA:63936]
